Alpha-ribazole biosynthesis in Bradyrhizobium betae

Class: Nucleoside biosynthesis. Proteins placed by automatic annotation (unreviewed entries).

Sub-pathway: alpha-ribazole from 5,6-dimethylbenzimidazole
Step 1 of 2: nicotinate-nucleotide--dimethylbenzimidazole phosphoribosyltransferase (EC 2.4.2.21). Genes: cobT (B5V03_10005, A0A4V1P779)
  5,6-dimethylbenzimidazole + nicotinate beta-D-ribonucleotide = alpha-ribazole 5'-phosphate + nicotinate + H(+) [RHEA:11196]
